Organism: Trochodendron aralioides
Source: MapMan bin assignment (PLAZA 5.0)

Genes assigned to this bin (31):
TAR108G0001, TAR362G1159, TAR371G0377, TAR376G0224, TAR376G0309, TAR376G0607, TAR376G0681, TAR376G0799, TAR376G0877, TAR381G0787, TAR381G1186, TAR381G1735, TAR564G0001, TAR623G0104, TAR623G1410, TAR626G1539, TAR626G1941, TAR627G0149, TAR628G0394, TAR628G0960, TAR628G1257, TAR628G1432, TAR628G1480, TAR633G1280, TAR633G1745,
TAR633G2068, TAR633G2323, TAR633G2368, TAR636G0643, TAR636G1027, TAR636G1776

MapMan bin: Protein modification > phosphorylation > TKL protein kinase superfamily > protein kinase (WAK/WAKL)
Identifier: 18.4.1.25
Parent bin: Protein modification > phosphorylation > TKL protein kinase superfamily
